Malonyl-CoA biosynthesis in Paenilisteria rustica

Class: Lipid metabolism. Proteins placed by automatic annotation (unreviewed entries).

Sub-pathway: malonyl-CoA from acetyl-CoA
Step 1 of 1: biotin carboxylase (EC 6.3.4.14). Genes: accC (HPK16_03310, A0A7W1T4I2)
  N(6)-biotinyl-L-lysyl-[protein] + hydrogencarbonate + ATP = N(6)-carboxybiotinyl-L-lysyl-[protein] + ADP + phosphate + H(+) [RHEA:13501]
Step 1 of 1: acetyl-CoA carboxytransferase (EC 2.1.3.15). Genes: accA (HPK16_02105, A0A7W1T418), accD (HPK16_02100, A0A7W1T427)
  N(6)-carboxybiotinyl-L-lysyl-[protein] + acetyl-CoA = N(6)-biotinyl-L-lysyl-[protein] + malonyl-CoA [RHEA:54728]
